A KEGG organism pathway
Organism: Shewanella psychrotolerans (Prokaryotes > Bacteria > other Gammaproteobacteria > Shewanella)
Projected from a reference pathway through KEGG orthologs, so not all of it need apply to this organism.
Only part of this genome's gene assignments is listed here.

Reactions:
D-Glucose 1-phosphate => UDP-glucose. UTP + D-Glucose 1-phosphate <=> Diphosphate + UDP-glucose (R00289, EC 2.7.7.9). Catalysed by UTP--glucose-1-phosphate uridylyltransferase: galU (K0I62_12620), galU (K0I62_12690).
D-Ribulose 5-phosphate <=> D-Xylulose 5-phosphate (R01529, EC 5.1.3.1). Catalysed by ribulose-phosphate 3-epimerase: rpe (K0I62_01070).
L-Arabinose <=> L-Ribulose (R01761, EC 5.3.1.4). Catalysed by L-arabinose isomerase: araA (K0I62_08970).

The pathway described above: Pentose and glucuronate interconversions - Shewanella psychrotolerans
KEGG pathway spsj00040
Class: Metabolism > Carbohydrate metabolism
